N(7)-methylguanine-tRNA biosynthesis in Imhoffiella purpurea

Class: tRNA modification. Proteins placed by automatic annotation (unreviewed entries).

Member: tRNA (guanine(46)-N(7))-methyltransferase (EC 2.1.1.33). Genes: trmB (D779_0835, W9VBW7)
  guanosine(46) in tRNA + S-adenosyl-L-methionine = N(7)-methylguanosine(46) in tRNA + S-adenosyl-L-homocysteine [RHEA:42708]
